Iron-sulfur cluster biosynthesis in Usitatibacter palustris

Class: Cofactor biosynthesis. Proteins placed by automatic annotation (unreviewed entries).

Member: cysteine desulfurase (EC 2.8.1.7). Genes: iscS (DSM104440_01198, A0A6M4H546)
  (sulfur carrier)-H + L-cysteine = (sulfur carrier)-SH + L-alanine [RHEA:43892]
